Organism: Sphingobacterium haloxyli. Proteins placed by automatic annotation (unreviewed entries).

Member: aldose 1-epimerase (EC 5.1.3.3). Genes: C5745_13660 (A0A2S9J1J3), C5745_14290 (A0A2S9J1U8), C5745_03420 (A0A2S9J874)
  alpha-D-glucose = beta-D-glucose [RHEA:10264]

Pathway: hexose metabolism (carbohydrate metabolism) in Sphingobacterium haloxyli.
